Lipoprotein biosynthesis (N-acyl transfer) in Streptomyces luteogriseus

Class: Protein modification. Proteins placed by automatic annotation (unreviewed entries).

Member: apolipoprotein N-acyltransferase (EC 2.3.1.269). Genes: lnt (BJ965_006981, A0A7W7DUC9), lnt (BJ965_006540, A0A7W7GL79)
  N-terminal S-1,2-diacyl-sn-glyceryl-L-cysteinyl-[lipoprotein] + a glycerophospholipid = N-acyl-S-1,2-diacyl-sn-glyceryl-L-cysteinyl-[lipoprotein] + a 2-acyl-sn-glycero-3-phospholipid + H(+) [RHEA:48228]
